Organism: Brassica napus
Source: PlantRegMap
Method: promoter motif matches that lie in conserved elements or pass the FunTFBS conservation filter

Targets with a functional binding site (FunTFBS) (2154):
BnaA06g32510D BnaA04g11910D BnaC01g34810D BnaAnng10540D BnaA09g06700D BnaA01g01020D BnaA07g39240D BnaA07g33420D BnaA03g56070D BnaA09g33830D BnaC02g06360D BnaCnng77620D BnaA09g47800D BnaC01g29560D BnaC03g27760D BnaC04g55130D BnaAnng26260D BnaA03g51910D BnaA04g18060D BNAA05G35110D BnaCnng00120D BnaA08g20440D BnaA08g27350D BNAA09G18520D BnaCnng25960D
BnaC05g35900D BnaA05g05600D BnaCnng21880D BnaC01g07310D BnaCnng35860D BnaAnng41500D BnaA03g18310D BnaCnng31980D BnaC07g28480D BnaC09g06810D BnaC08g10480D BnaA10g03550D BnaC07g11800D BnaA08g02710D BnaC01g32930D BnaC06g22870D BnaC07g08810D BnaA07g19750D BnaA10g25020D BnaC09g22550D BnaUnng02810D BnaC04g39660D BnaA08g19720D BnaC09g31740D BnaCnng76840D
BnaA10g17690D BnaC01g39850D BnaCnng64470D BnaC03g08040D BnaC04g38240D BnaA09g54920D BnaC03g19810D BnaA04g09480D BnaC03g45740D BnaC03g09470D BnaC08g28540D BnaC08g14060D BnaC01g02360D BnaA03g03020D BnaC05g16890D BnaC04g47050D BnaA06g29970D BnaA02g28850D BnaC06g30330D BnaA09g56810D BnaA06g36000D BnaC09g06300D BnaC03g39550D BnaA09g29940D BnaA03g23720D
BnaC05g51010D BnaC07g29250D BnaC03g01880D BnaC02g00940D BnaC01g34160D BnaA03g34440D BnaC09g04390D BnaA05g37240D BnaA01g25910D BnaC05g19390D BnaC05g19060D BnaC09g24320D BnaC04g32250D BnaC03g02230D BnaA09g49550D BnaA03g49360D BnaC05g34380D BnaA03g33800D BnaA05g08240D BnaC03g36170D BnaA03g31840D BnaC09g35750D BnaC05g02470D BnaCnng44970D BnaA05g15290D
BnaC06g18890D BnaA03g31960D BnaC08g07710D BnaA04g13080D BnaCnng08980D BnaC08g24870D BnaCnng02400D BnaC03g77820D BnaA10g27050D BnaC01g07650D BnaA03g07120D BnaA10g01430D BnaCnng11990D BnaC01g34230D BnaC07g07620D BnaA05g34950D BnaA08g12730D BnaCnng10610D BnaCnng76110D BnaA10g15980D BnaA05g31050D BnaC09g19590D BnaC01g32120D BnaA09g26520D BnaC09g39670D
BnaC05g19680D BnaC02g03880D BnaC04g11540D BnaC03g40470D BnaA06g17460D BnaC09g07870D BnaC08g03050D BnaCnng74400D BnaA01g19680D BnaCnng24510D BnaC05g05370D BnaC07g39750D BnaA07g04230D BnaA01g14500D BnaA09g47890D BnaC09g53610D BnaC04g37060D BnaA10g08340D BnaAnng01350D BnaC02g15840D BnaA09g41010D BnaA09g31270D BnaC03g23520D BnaAnng21660D BnaA02g23900D
BnaCnng60350D BnaC03g22380D BnaC08g09480D BnaA06g02670D BnaA01g04530D BnaA02g11300D BnaA08g20380D BnaA10g24890D BnaAnng00230D BnaA04g12610D BnaA03g05880D BnaA06g05070D BnaA02g06600D BnaAnng08870D BnaCnng33590D BnaA03g47930D BnaA01g00270D BnaCnng03070D BnaA09g35960D BnaC03g28190D BnaA04g23750D BnaA03g17680D BnaA09g29460D BnaA04g26030D BnaC02g04020D
BnaC05g10710D BnaA05g10290D BnaA09g57000D BnaC06g02480D BnaA06g13900D BnaC03g63770D BnaA08g18000D BnaC02g14110D BnaC04g40960D BnaA04g26000D BnaA08g29940D BnaA09g49180D BnaC03g57320D BnaA06g32130D BnaA07g20930D BnaA04g20930D BnaC04g50760D BnaC03g48110D BnaC05g44430D BnaA08g16320D BnaA09g06120D BnaA09g42220D BnaA05g10060D BnaC04g23460D BnaA09g06400D
BnaC06g25500D BnaAnng08510D BnaC03g23940D BnaC03g17310D BnaA09g26290D BnaA09g32600D BnaA08g12630D BnaC03g02010D BnaA04g15200D BnaA10g14460D BnaC05g10220D BnaA10g14450D BnaC04g28400D BnaCnng03440D BnaC01g02910D BnaA07g20520D BnaA10g24870D BnaA07g36140D BnaA10g11100D BnaC09g49680D BNAA06G06610D BnaC03g54690D BnaC03g02550D BnaCnng15970D BnaC06g24220D
BnaC05g15330D BNAA10G17160D BnaC01g30070D BnaC09g34110D BnaC03g24920D BnaC09g49950D BnaC09g05240D BnaA05g16610D BnaC03g36730D BnaCnng13070D BNAC08G23800D BnaA02g01330D BnaC06g04460D BnaC04g49210D BnaA04g06590D BnaC08g28560D BnaCnng54050D BnaA05g28830D BnaCnng13900D BNACNNG01430D BnaC08g06700D BnaC04g41110D BnaC03g01990D BnaAnng27870D BnaC09g46690D
BnaA06g28870D BnaC05g44440D BnaA10g26900D BnaC05g07590D BnaC07g15820D BnaC04g27740D BnaA03g49710D BnaA04g00650D BnaC02g17540D BnaA07g11930D BnaAnng23190D BnaC03g22400D BnaA03g04650D BnaA03g18540D BnaC09g37230D BnaC04g55770D BnaC05g14180D BnaC05g34270D BnaA07g22690D BnaC03g28490D BnaC08g37970D BnaC05g39940D BnaC01g37670D BnaA05g33350D BnaC05g23820D
BnaA03g47490D BnaA02g28060D BnaC01g33510D BnaC07g24220D BnaC04g53350D BnaAnng35750D BnaA03g46400D BnaC03g67740D BnaC02g07380D BnaC05g46550D BnaC01g32030D BnaA02g08920D BnaCnng73880D BnaC03g57460D BnaAnng26230D BnaC09g48170D BnaC06g34750D BnaC07g51350D BnaCnng24360D BnaC01g08620D BnaCnng20700D BnaCnng11920D BnaC05g28630D BnaC08g41900D BnaA01g07360D
BnaC01g34280D BnaA03g14650D BnaA07g05550D BnaC02g43740D BnaA09g19980D BnaC03g41890D BnaA07g13260D BnaA01g36220D BnaA01g15180D BnaA10g03890D BnaCnng09640D BnaC04g38250D BnaC06g13730D BnaCnng20210D BnaC03g71230D BNAC05G08500D BnaA09g35210D BnaA03g31700D BnaA09g34180D BnaCnng75910D BnaC07g13510D BnaC01g41290D BnaC05g37640D BnaA06g08720D BnaC02g23600D
BnaC04g53310D BnaC03g04920D BnaA05g24210D BnaC03g65810D BnaC03g38350D BnaCnng13080D BnaA03g21320D BnaA09g45150D BnaA09g44020D BnaC01g10970D BnaAnng03690D BnaA02g00770D BnaC05g04730D BnaC04g06510D BnaC04g23500D BnaC05g33830D BnaA08g07740D BnaCnng78500D BnaC02g12910D BnaCnng04930D BnaA03g04190D BnaA09g32660D BnaC01g00100D BnaCnng66190D BnaA06g03530D
BnaC01g06300D BnaA06g16900D BnaCnng16180D BnaA07g32010D BnaAnng37210D BnaA09g52910D BnaC04g45040D BnaUnng02540D BnaC03g19750D BnaA08g10290D BnaA08g25750D BNAA08G13090D BnaCnng03060D BnaA05g08280D BnaC04g04270D BnaCnng12430D BnaC06g39750D BnaC03g02370D BnaC03g39140D BnaA03g22800D BnaC03g10960D BnaA07g07200D BnaA10g23260D BnaA02g28080D BnaA09g08910D
BnaA06g22470D BnaA10g27280D BnaA01g08300D BnaA09g49980D BnaC03g06180D BnaC05g07380D BnaA02g16880D BnaC09g38350D BnaCnng32500D BnaA09g51180D BnaA02g00180D BnaA08g08350D BnaA06g03930D BnaC02g02000D BnaA04g12620D BnaC02g33880D BnaA08g03920D BnaA08g25550D BnaC02g10140D BnaA02g09870D BnaAnng06730D BnaC01g22520D BnaA05g31390D BnaA03g36040D BnaA06g06860D
BnaC08g03390D BnaC05g29220D BnaC02g27850D BnaA04g19080D BnaC08g02950D BnaC06g29220D BnaC06g18410D BnaA01g28350D BnaC01g06380D BnaA06g16510D BnaA10g22920D BnaC08g34760D BnaC03g02360D BnaA04g03520D BnaA03g35410D BnaA03g20560D BnaA05g26690D BnaAnng36490D BnaC05g31260D BnaC05g31140D BnaC03g23930D BnaA04g07390D BnaAnng20290D BnaC09g16540D BnaC03g08630D
BnaC07g06500D BnaC07g46840D BnaC05g45050D BnaA01g33520D BnaA02g15050D BnaA05g24330D BnaA10g23620D BnaAnng27060D BnaC03g34520D BnaC04g50940D BNAC09G26950D BnaC02g36570D BnaC07g00900D BnaCnng77630D BnaA06g29960D BnaC01g17490D BnaC05g41580D BnaCnng60460D BnaA07g36900D BnaA09g23360D BnaC07g00890D BnaC07g49100D BnaA04g07040D BnaC04g45880D BnaA01g32350D
BnaA09g16150D BnaC03g53280D BnaC09g51160D BnaC09g09790D BnaA05g24320D BnaC02g21470D BnaA04g14050D BnaA09g38460D BnaA03g55910D BnaAnng26300D BnaC03g71440D BnaCnng53880D BnaA06g27560D BnaC08g01170D BnaC07g30730D BnaC07g32370D BnaAnng16280D BnaCnng39710D BnaA07g02320D BnaC04g51910D BnaA05g34740D BnaC07g16790D BnaC09g07250D BnaA05g20100D BnaC04g00930D
BnaC06g01650D BnaA08g07730D BnaCnng55240D BnaA01g00810D BnaA10g04640D BnaC04g35070D BnaCnng64330D BnaA09g06070D BnaA03g40890D BnaA02g34630D BnaAnng36180D BnaA10g15810D BnaC04g06780D BnaC07g29900D BnaC03g19840D BnaC01g44150D BnaCnng25590D BnaC03g77030D BnaC03g77410D BnaC07g39160D BnaCnng00010D BnaA05g29860D BnaC01g25220D BnaA07g03680D BnaC01g44520D
BnaC06g18220D BnaC07g20970D BnaC03g36360D BnaC01g20060D BnaA10g27000D BnaC03g02330D BnaC03g51120D BnaC03g09030D BnaA10g04150D BnaA07g19670D BnaC09g02920D BnaC09g06220D BnaC08g36600D BnaA04g04570D BnaC03g35210D BnaC02g05100D BnaC03g27090D BnaA10g00120D BnaC05g49480D BnaA01g17290D BnaA01g36990D BnaA10g02330D BnaC01g18350D BnaC09g29260D BnaAnng25410D
BnaCnng05410D BnaA09g43900D BnaA10g14440D BnaA05g10560D BnaC01g10860D BnaC03g75560D BnaA02g24970D BnaC06g01530D BnaA03g02740D BnaAnng21220D BnaC04g41960D BnaC08g19860D BnaC08g18230D BnaCnng12890D BnaA06g31340D BnaC09g28870D BnaC08g31350D BnaC03g12090D BnaAnng01090D BnaC07g39630D BnaA07g01480D BnaCnng60730D BnaA03g17020D BnaA09g21920D BnaC03g31790D
BnaA06g01850D BnaC09g06320D BNAA07G09370D BnaCnng59550D BnaA09g50720D BnaA10g02980D BnaA03g50800D BnaC01g35370D BnaC07g01310D BnaC09g40160D BnaC01g01270D BnaCnng67130D BnaC04g28230D BnaA08g24780D BnaC08g37750D BnaA09g14560D BnaC03g04120D BnaA10g09420D BnaC08g47070D BnaA06g08550D BnaCnng63290D BnaC05g14750D BnaC04g55460D BnaA01g32910D BnaA05g13230D
BNAA01G05730D BnaCnng40600D BnaC06g11880D BnaC03g32050D BnaA06g29110D BnaA04g00370D BnaC01g22200D BnaA07g35490D BnaCnng03610D BnaC03g13860D BnaC04g51350D BnaC02g00010D BnaCnng56450D BnaC07g14350D BnaA03g09580D BnaA03g24860D BnaC06g11600D BnaA10g26920D BnaC04g32260D BnaA03g17980D BnaC03g06360D BnaC05g12390D BnaC02g31180D BnaCnng21650D BnaC08g25410D
BnaA09g35950D BnaC03g56000D BnaCnng19770D BnaA06g01900D BnaCnng05520D BnaAnng29430D BnaA06g09720D BnaC08g06380D BnaC01g38640D BnaA06g12670D BnaA02g05390D BnaC06g27950D BnaA03g47450D BnaC06g22470D BnaA09g14800D BnaA03g36030D BnaA04g21250D BnaA07g19650D BnaA03g01850D BnaC06g08850D BnaA05g25020D BnaA09g04560D BnaA04g13490D BnaA01g01080D BnaC06g13710D
BnaC04g49330D BnaAnng01730D BnaA05g01230D BnaA03g55010D BnaCnng74560D BnaA01g35070D BnaA03g34280D BnaA01g20380D BnaCnng25900D BnaUnng02050D BnaA01g25030D BnaA07g15520D BnaA03g28670D BnaC06g04600D BnaA04g06670D BnaC04g02250D BnaC02g38760D BnaA07g34160D BnaC01g13490D BnaA03g09400D BnaA04g22970D BnaC09g46520D BnaC05g43300D BnaA09g19420D BnaA10g22910D
BnaC03g24140D BnaC06g05480D BnaC03g73230D BnaA04g18240D BnaCnng46900D BnaA07g36260D BnaC08g39140D BnaC08g43470D BnaA09g48960D BnaA05g11190D BnaC02g04350D BnaA06g32750D BnaC07g22490D BnaA10g02270D BnaCnng02920D BnaA06g29140D BnaA01g31160D BnaC05g15320D BnaA07g19630D BnaA06g23100D BnaA10g03880D BnaA08g25880D BnaC01g06410D BnaA04g04030D BnaC01g38400D
BnaA08g21910D BnaC02g22230D BnaC05g42200D BnaA04g25970D BnaC08g33320D BnaA02g29820D BnaC04g12980D BnaA09g24740D BnaC04g42010D BnaA08g30500D BnaA03g54540D BnaA07g20130D BnaCnng01970D BnaC07g20640D BnaA10g14860D BnaC03g33790D BnaC08g21090D BnaAnng07530D BnaA09g44510D BnaC03g25730D BnaA08g06640D BnaA03g26580D BnaC05g02240D BnaA09g32880D BNAA03G41150D
BnaC03g03780D BnaA08g30790D BnaA02g31010D BnaC06g40420D BnaAnng16960D BNACNNG38790D BnaC07g11450D BnaCnng51810D BnaA05g07120D BnaC07g44210D BnaA09g06780D BnaC07g31280D BnaC06g19660D BnaC04g35630D BnaC03g39830D BnaC04g40750D BnaC03g66050D BnaA01g27390D BnaA06g14500D BnaC07g08600D BnaA08g15970D BnaC02g46770D BnaA01g08910D BnaCnng32700D BnaCnng08590D
BnaA04g28750D BnaC05g30450D BnaC05g49030D BnaA03g05920D BnaA06g04740D BnaCnng55850D BnaA05g11110D BnaC02g31780D BnaC03g50810D BNAA09G54510D BnaA10g03350D BnaCnng56500D BnaCnng50980D BnaC09g33560D BnaA03g16430D BnaA06g05580D BnaA05g04840D BnaC07g19120D BnaC08g12990D BnaA03g22350D BnaCnng77060D BnaC07g23740D BnaC04g00790D BnaA01g02930D BnaA03g05910D
BnaA06g36700D BnaC07g25050D BnaC02g15020D BnaC04g33290D BnaC03g09460D BnaC01g25200D BnaC01g18280D BnaC05g14850D BnaC03g14820D BnaCnng28500D BnaC03g24130D BnaA05g30690D BnaA06g04840D BnaC07g01890D BnaA04g27740D BnaC05g22310D BnaC08g07570D BnaC02g11900D BnaC08g24050D BnaA08g20340D BnaC06g05410D BnaA08g19870D BnaC09g06900D BnaC04g21580D BnaC05g14890D
BnaA06g39770D BnaC03g54710D BnaC05g35520D BnaCnng11980D BnaA08g02420D BnaA04g22110D BnaC08g17600D BnaA07g26330D BnaC07g15460D BnaC04g55980D BnaA05g33930D BnaA09g08490D BnaC08g09730D BnaC04g55760D BnaC05g14480D BnaC07g26180D BnaC08g45990D BnaC06g38780D BnaC03g19870D BnaA09g45330D BnaA10g22090D BnaC09g53440D BNAC09G33700D BnaC03g35670D BnaA10g26230D
BnaC04g11760D BnaC04g22630D BnaC03g70850D BnaC05g02230D BnaA03g28620D BnaA09g04310D BnaC09g38380D BnaC07g44660D BnaC05g14260D BnaC07g45190D BnaA08g18050D BnaAnng29040D BnaCnng42510D BnaC09g13480D BnaC08g28550D BnaC01g34030D BnaC07g29850D BnaCnng64450D BnaC03g48560D BnaC07g24290D BnaA10g12040D BnaA06g13910D BnaC09g52980D BnaC04g06410D BnaAnng00840D
BnaC01g17070D BnaCnng40400D BnaA10g08470D BnaA05g30640D BnaC09g46840D BnaC08g33700D BnaA07g22760D BnaC01g02050D BnaC03g05770D BnaC04g22690D BnaAnng23480D BnaA04g11760D BnaA05g33440D BnaC02g06870D BnaA05g32460D BnaCnng03490D BnaA04g28350D BnaC07g44380D BnaCnng71550D BnaC03g51740D BnaC02g20040D BnaA03g53740D BnaC07g25200D BnaC03g10840D BnaC03g61780D
BnaA08g02090D BnaA02g15350D BnaCnng12650D BnaCnng06350D BnaA05g18580D BnaA08g21810D BnaC02g15920D BnaC07g31680D BnaA04g27120D BnaC05g39180D BnaCnng64840D BnaC02g06570D BnaC07g48790D BnaCnng28680D BnaCnng70760D BnaC03g66000D BnaC07g23570D BnaC02g12850D BnaAnng12110D BnaC02g03600D BnaC02g41880D BnaC08g15580D BNAA08G31220D BnaC06g42710D BnaA07g35300D
BnaA04g06390D BnaC08g43120D BnaC04g08330D BnaAnng06340D BnaA07g20500D BnaA06g34170D BnaA02g04830D BnaC07g26710D BnaAnng05840D BnaC08g21390D BnaCnng43800D BnaA02g09370D BnaC07g05370D BnaC04g31470D BnaA01g09260D BnaC04g33340D BnaC03g04060D BnaCnng48720D BnaCnng68590D BnaA01g25830D BnaCnng36360D BnaA05g04450D BnaA08g19560D BnaA10g23250D BnaA07g37640D
BnaC08g27460D BnaC03g21820D BnaA06g40230D BnaA01g19970D BnaA04g24240D BnaA09g36870D BnaA02g19940D BnaA02g02930D BnaA10g22900D BnaA01g02640D BnaC05g01490D BnaA10g14040D BnaC09g09610D BnaA02g00030D BnaC05g29940D BnaC08g45410D BnaC07g32850D BnaCnng34680D BnaC02g45720D BnaC05g02480D BnaA04g05680D BnaC03g08910D BnaC06g40210D BnaC03g10010D BnaA01g15760D
BnaA07g18690D BnaA10g21610D BnaC08g37740D BnaA10g15300D BnaCnng51130D BnaA05g27650D BnaAnng28190D BnaA01g09810D BnaAnng40810D BnaC05g03210D BnaCnng10040D BnaC07g44390D BnaC04g21160D BnaCnng35060D BnaA04g18570D BnaC06g04470D BnaC08g16260D BnaC02g13390D BnaC03g49850D BnaC03g33670D BnaC08g36470D BnaA05g33380D BnaC03g40780D BnaC09g05230D BnaA03g28090D
BnaA01g19220D BnaC05g31190D BnaC03g22610D BnaA04g00090D BNAC05G04270D BnaA03g22860D BnaA05g28050D BnaC07g00340D BnaA04g00770D BnaC05g33800D BnaA08g27340D BnaA04g00360D BnaC02g08480D BnaCnng17220D BnaA08g24640D BnaC01g25410D BnaC08g25390D BnaC07g41650D BnaC03g09780D BnaA03g00390D BnaA06g03230D BNAA08G23180D BnaA09g49250D BnaA03g30420D BnaC05g51820D
BnaC04g30720D BnaA03g55920D BnaA03g41770D BnaA06g22480D BnaA05g29390D BnaC03g03790D BnaC06g32420D BnaC02g05360D BnaCnng63180D BnaA02g06340D BnaC09g11390D BnaC06g20920D BnaC08g01430D BnaC06g34220D BnaC03g19770D BnaA01g25060D BnaA06g31520D BnaA09g39750D BnaAnng23470D BnaC01g01260D BnaA08g22260D BnaA05g12930D BnaC03g04400D BnaC06g42370D BnaC06g29980D
BnaAnng01690D BnaA02g11280D BnaC03g72110D BnaC03g40500D BnaA06g15660D BnaC01g33860D BnaA03g23700D BnaC07g39740D BnaA09g06800D BnaC07g27630D BnaA06g06660D BnaA02g18850D BnaC09g33220D BnaC02g11050D BnaC07g03140D BnaA09g48980D BnaC01g02100D BnaC08g18060D BnaC03g58090D BnaA03g47990D BnaA10g23480D BnaC09g16530D BnaA03g50010D BnaA06g26970D BnaC02g12860D
BnaAnng39340D BnaC03g02880D BnaA10g29130D BnaC01g26440D BnaC02g12070D BnaA02g02820D BnaAnng28140D BnaC04g14990D BnaA04g19460D BnaC09g24090D BnaC07g09900D BnaC09g41150D BnaA04g12390D BnaC07g10360D BnaA08g28660D BnaA01g01930D BnaA03g02730D BnaA03g32710D BnaC09g17380D BnaC03g08900D BnaA01g04840D BnaCnng04060D BnaC01g09030D BnaA08g11020D BnaAnng06610D
BnaC01g35600D BnaC02g43770D BNAC04G11890D BnaA03g48000D BnaCnng03220D BnaCnng66390D BnaA04g17590D BnaC01g01840D BnaA09g53310D BnaA01g26790D BnaA10g16060D BnaA09g19870D BnaAnng05580D BnaA03g12270D BnaC05g05970D BnaCnng61980D BnaA06g12630D BnaC03g01630D BnaA04g11920D BnaA01g06380D BnaA03g06300D BnaA10g03340D BnaA05g34680D BnaA06g30610D BnaC01g27770D
BnaA04g25830D BnaA10g21160D BnaC01g25380D BnaA06g25710D BnaA05g34640D BnaCnng13300D BnaC03g76390D BnaC07g45620D BnaC02g09460D BnaA06g30910D BnaA09g16720D BnaA02g26360D BnaC07g17320D BnaCnng21200D BnaC07g32970D BnaA05g36790D BnaA01g03050D BnaA01g06590D BnaC08g37070D BnaA06g36120D BnaC09g34300D BnaC01g32850D BnaC01g22070D BnaC08g19590D BnaA04g07440D
BnaA09g44520D BnaC06g24230D BnaA03g22400D BnaCnng29200D BnaA05g21420D BnaC09g36620D BnaA07g14100D BnaA10g25030D BnaA08g15770D BnaA06g02020D BnaCnng53890D BnaC08g34270D BnaC05g30500D BnaAnng04830D BnaA04g02180D BnaA04g21380D BnaC08g44240D BnaA09g19860D BnaA05g07500D BnaC03g56080D BnaC08g40200D BnaA09g31700D BnaC08g31420D BnaA06g13730D BnaC09g30270D
BnaC09g20360D BnaC09g29420D BnaC02g16730D BnaA06g25180D BnaC01g34830D BnaC03g48450D BnaC04g42760D BnaA04g21270D BnaA09g16970D BnaA07g05190D BNACNNG54850D BnaC01g41640D BnaA07g16460D BnaA09g06690D BnaA03g52870D BnaC07g36360D BnaCnng11320D BnaC08g07950D BnaC07g04260D BNAC08G45960D BnaC08g38900D BNAC04G48210D BnaA01g26480D BnaA09g51730D BnaC03g01190D
BnaCnng08960D BnaA07g06450D BnaC06g20080D BnaC03g33120D BnaA08g27510D BnaA07g03380D BnaC07g46240D BnaA03g51220D BnaA06g28230D BnaAnng17250D BnaA07g26320D BnaC03g50340D BnaC04g32810D BnaAnng29420D BnaC05g52220D BnaC02g13450D BnaA05g10640D BnaAnng13410D BnaC07g16400D BnaC04g26530D BnaC07g03710D BnaA02g10830D BnaC05g43460D BnaA05g11900D BnaC05g42360D
BnaA06g14840D BnaC07g51240D BnaCnng78420D BnaCnng03230D BnaA07g19060D BnaA10g12880D BnaA09g27800D BnaA03g59530D BnaA07g07990D BnaA08g18380D BnaA01g28930D BNAC03G31450D BnaC05g06150D BnaAnng16380D BnaC07g36490D BnaCnng35870D BnaA07g07190D BnaC05g07370D BnaC06g06410D BnaA10g25180D BNAC06G06560D BnaA07g20920D BnaC07g05790D BnaC03g63210D BnaA03g01870D
BnaC08g12820D BnaA03g52670D BnaC03g23560D BnaC09g34420D BnaA05g08180D BnaC01g26270D BnaA07g31080D BnaC07g48060D BnaA02g03070D BnaA10g06440D BnaA02g07180D BnaA09g34480D BnaA01g05040D BnaC05g18680D BnaA03g34020D BnaA04g07940D BnaA05g00550D BnaC08g24610D BnaC03g14670D BnaC04g04830D BnaC05g43240D BnaA05g21720D BnaC02g06500D BnaA07g36310D BnaCnng21070D
BnaA01g29980D BnaA03g43340D BnaC02g47870D BnaAnng10950D BnaA04g07180D BnaA03g55790D BnaC05g29300D BnaA03g32440D BnaA09g05160D BnaCnng23940D BnaC05g10140D BnaC05g16010D BnaA10g20020D BnaA04g20960D BnaC04g05110D BnaA01g14200D BnaA03g58160D BnaC03g57440D BnaA06g25040D BnaC09g07480D BnaA02g01160D BnaC04g46440D BnaA01g02440D BnaC01g07360D BnaA09g45900D
BnaCnng52650D BnaA08g16710D BnaC08g26670D BnaC04g06450D BnaA07g19070D BnaA10g26910D BnaA03g25950D BnaA03g17850D BnaA01g17960D BnaC04g49800D BnaA05g36370D BnaC07g41750D BnaAnng16430D BnaA05g09620D BnaA09g37710D BnaC04g47530D BnaA01g23870D BnaA03g10650D BnaC02g36660D BnaA06g10810D BnaAnng11430D BnaC05g14700D BnaC08g28880D BnaC09g18720D BnaC06g08920D
BnaC09g11140D BnaA07g11860D BnaCnng56480D BnaC01g16700D BnaAnng31220D BnaA09g54450D BnaC01g35380D BnaC06g20150D BnaAnng12610D BnaC09g01950D BnaCnng03200D BnaC02g10450D BnaA07g35230D BnaA09g21030D BnaC05g44640D BnaAnng31640D BnaC09g04830D BnaA09g33840D BnaC04g09260D BnaC01g08440D BnaC07g31690D BNAC05G14690D BnaC05g15690D BnaC05g09060D BnaC06g08900D
BnaA03g17460D BnaUnng03040D BnaC01g04190D BnaC03g00290D BnaC09g44000D BnaAnng17850D BnaC07g47320D BnaA01g25410D BnaC01g21850D BnaC07g41220D BnaA02g16450D BnaC03g32890D BnaA01g08490D BnaA05g21410D BnaC08g14680D BnaA06g06040D BnaA04g06230D BnaCnng59700D BnaC07g18980D BnaA09g44360D BnaA09g52830D BnaC07g35450D BnaC03g60380D BnaC01g29740D BnaC09g49820D
BnaAnng05120D BnaA09g31400D BnaC04g40990D BnaC09g05360D BnaA07g17440D BnaC08g09970D BnaA09g17890D BnaA03g22970D BnaA03g05800D BnaA06g38260D BnaC04g22620D BnaC03g67920D BnaC06g16720D BnaCnng74790D BnaC08g39970D BnaC02g09040D BnaC01g12300D BnaA09g44800D BnaA05g31140D BnaCnng75980D BnaC01g02410D BnaC09g26760D BnaC03g02340D BnaC01g40800D BnaAnng34580D
BnaA01g30580D BnaA03g29670D BnaA03g40760D BnaC01g08660D BnaA03g59180D BnaA03g05760D BnaC09g05350D BnaUnng01930D BnaC09g45800D BnaA06g28820D BnaA06g00290D BnaA02g34210D BnaA10g13260D BnaC02g13910D BnaA06g07940D BnaC04g53910D BnaA01g32000D BnaCnng31900D BnaA01g07350D BnaA02g30810D BnaA07g00380D BnaC03g08300D BnaC03g70860D BnaA05g01640D BnaC07g08340D
BnaC09g39360D BnaCnng48150D BnaA07g34230D BnaC06g29790D BnaA06g24320D BnaA08g05560D BnaA03g27430D BnaAnng35200D BnaC08g43930D BnaC01g20250D BnaA08g04840D BnaC08g43280D BnaC03g21390D BnaC03g48950D BnaAnng11490D BnaC07g30040D BnaC07g06990D BnaA03g53000D BnaA03g50520D BnaA01g33310D BnaA09g45240D BnaA04g02330D BnaC05g20040D BnaC06g16710D BnaA05g21800D
BnaC07g05780D BnaA06g33440D BnaC02g18510D BnaAnng06280D BnaA09g30960D BnaA07g18350D BnaC07g39980D BnaC05g00680D BnaA06g05560D BnaC07g40180D BnaA09g11970D BnaA02g30430D BnaC07g31560D BnaA06g04850D BnaCnng60840D BnaC08g43110D BnaA09g32890D BnaA06g10890D BnaCnng28410D BnaA05g01670D BnaA09g51150D BnaC03g03320D BnaA08g16940D BnaA10g21060D BnaA08g13700D
BnaA06g19600D BnaC03g48580D BnaC03g17460D BnaA01g13330D BnaC03g39470D BnaA07g35920D BnaA08g10990D BnaA03g06240D BnaC06g10300D BnaC04g36250D BnaC09g04230D BnaA02g11290D BnaA10g09230D BnaA04g28970D BnaC02g10810D BnaA01g36650D BnaC08g35310D BnaA05g35240D BNAC06G18900D BnaA09g55720D BnaC01g22040D BnaCnng03970D BnaA10g16310D BnaA03g14760D BnaCnng20980D
BnaAnng24720D BnaA10g24880D BnaAnng05870D BnaA06g00730D BnaC02g41820D BnaA02g33000D BnaA01g03230D BnaC09g29250D BnaC09g04220D BnaC06g07300D BnaC04g23940D BnaCnng65460D BnaA01g13730D BnaC06g21540D BnaA07g01510D BnaA02g18280D BnaC05g50860D BnaA03g06770D BnaC08g00520D BnaC07g26200D BnaA07g12040D BnaC01g24790D BnaA06g13200D BnaC06g08030D BnaC03g22360D
BnaA09g07510D BnaCnng71090D BnaA08g25870D BnaC04g37250D BnaA09g35330D BnaA04g22120D BnaC04g36440D BnaC06g29780D BnaA06g27690D BnaC06g11570D BnaC06g17800D BnaCnng31410D BnaA02g00810D BnaC03g57660D BnaA03g18910D BnaC09g51310D BnaCnng15410D BnaC02g37680D BnaC03g19510D BnaC05g44850D BnaA05g21790D BnaC04g52950D BnaA04g23290D BnaCnng35050D BnaC07g26850D
BnaC08g08840D BnaA01g30990D BnaC04g07920D BnaA01g25840D BnaC05g01920D BnaCnng32690D BnaA09g28800D BnaAnng19810D BnaA09g51270D BnaCnng59400D BnaC08g49270D BnaCnng69100D BnaC04g44920D BnaA06g32180D BnaC02g32870D BnaC09g47460D BnaC04g32980D BnaC03g59010D BnaC05g39980D BnaC08g33410D BnaC07g16160D BnaC09g20600D BnaC02g08310D BnaA03g34850D BnaA01g01920D
BnaC03g23660D BnaA01g02800D BnaA07g10550D BnaC07g16800D BnaA01g31520D BnaC02g02220D BnaC03g03630D BnaC08g32350D BnaA08g14820D BnaC07g40280D BnaA09g40160D BnaC04g38030D BnaC03g24600D BnaA07g26050D BnaC09g33570D BnaC04g16810D BnaCnng75930D BnaA06g00110D BnaA05g26200D BnaA10g27950D BnaA09g44730D BnaA02g06330D BnaAnng39600D BnaC01g31190D BnaA06g28690D
BnaCnng52820D BnaC01g40380D BNACNNG31240D BnaA04g02520D BnaC06g28910D BnaA05g13520D BnaA10g13270D BnaCnng17460D BnaC07g48450D BnaAnng04840D BnaA07g35500D BnaC03g50310D BnaA04g07930D BnaC01g18740D BnaA06g14170D BnaAnng24710D BnaC01g40530D BnaA10g21950D BnaCnng66250D BnaC08g45540D BnaC03g71360D BnaA09g43320D BnaCnng67000D BnaA03g40320D BnaA03g39760D
BnaA04g06080D BnaA10g01460D BnaA09g03410D BnaC07g05450D BnaA05g36640D BnaC03g21810D BnaC07g18660D BnaA06g08640D BnaA09g39270D BnaC05g43310D BnaC03g24060D BnaC03g49090D BNAC04G39000D BnaA07g30680D BnaC08g01930D BnaA08g09530D BnaA01g23270D BnaC01g00610D BnaC08g27000D BnaC09g49790D BNAC01G21240D BnaA01g21170D BnaA03g26840D BnaC04g17710D BnaC05g02950D
BnaA07g31220D BnaC02g05870D BnaA06g00120D BnaA02g28050D BnaA09g09230D BnaC03g07640D BnaCnng08120D BnaC04g00810D BnaA03g54800D BnaCnng10190D BnaC07g32160D BnaC09g47820D BnaC03g06450D BnaA08g27290D BnaC06g17730D BnaC08g43710D BnaCnng57260D BnaCnng18840D BnaA09g55200D BnaA08g30470D BnaC06g17770D BnaA03g12250D BnaC02g01430D BnaC01g23130D BnaC06g18210D
BnaA01g27350D BnaA04g11190D BnaC03g20320D BnaC02g20740D BnaC02g47190D BnaA03g31340D BnaC09g05660D BnaC06g16650D BnaCnng00140D BnaC03g21230D BnaA03g29730D BnaA03g52650D BnaAnng17840D BnaC06g28250D BnaA05g28890D BnaC05g10020D BnaC07g07430D BnaC02g10150D BnaCnng34610D BnaCnng05530D BnaCnng31490D BnaA01g03380D BnaA09g06410D BnaA05g05420D BnaC06g28400D
BnaC06g10690D BnaC02g01080D BnaA06g08380D BnaA09g24690D BnaC04g26540D BnaC08g00780D BnaC07g20960D BnaA10g18630D BnaC08g46920D BnaC08g03400D BnaC08g24170D BnaC05g44620D BnaC07g32980D BnaC03g29490D BnaC02g10160D BnaC05g21920D BnaA02g29250D BnaC08g44720D BnaA08g08100D BnaAnng15200D BnaC05g15530D BnaA10g16300D BnaC05g42350D BnaC02g09050D BnaA02g26510D
BnaC03g26910D BnaC06g17310D BnaA06g18900D BnaC09g47450D BnaA09g05690D BnaA04g23780D BnaC03g22870D BnaA03g38930D BnaC03g04490D BnaC05g29230D BnaA04g05380D BnaC02g06880D BnaC02g33540D BnaC04g24960D BnaC08g39670D BNAC03G49810D BnaA01g32530D BnaC08g25070D BnaA10g20830D BnaC05g19740D BnaAnng09580D BnaA06g28830D BnaC06g18910D BnaA08g22630D BnaC02g00200D
BnaA10g12990D BnaC09g41840D BnaC09g06580D BnaCnng05940D BnaC08g00090D BnaAnng37120D BnaC09g28560D BnaA10g21890D BnaA09g25210D BnaA09g05850D BnaA03g57980D BnaC04g29650D BnaA08g19000D BnaA01g02450D BnaA10g12030D BnaC06g37980D BnaA02g23030D BnaA01g14540D BnaC03g06370D BnaA02g04190D BnaC02g33290D BnaC07g17640D BnaC01g39210D BnaC09g09880D BnaC01g06130D
BnaA04g15100D BnaA05g22660D BnaAnng21480D BnaC01g37190D BnaCnng03210D BnaC01g10190D BnaA04g04310D BnaC05g51210D BnaC07g13720D BnaC05g12320D BnaC02g00510D BnaC06g20130D BnaA07g12710D BnaC03g75510D BnaUnng03380D BnaC06g25340D BnaA03g57800D BnaC07g14910D BnaAnng05730D BnaC03g35430D BnaA02g28890D BnaC06g40150D BnaC09g05280D BnaA01g06280D BnaC01g33100D
BnaC04g45060D BnaC02g22690D BnaC07g03610D BnaA05g30260D BnaA03g08480D BnaC05g45100D BnaA03g21720D BnaC04g17070D BnaA02g29290D BnaA09g09350D BnaAnng14130D BnaC06g23080D BnaC03g48520D BnaCnng17180D BnaC07g23560D BnaC08g16700D BnaA08g27970D BnaA10g23750D BNAC08G06420D BnaC02g00190D BnaC02g33650D BnaA10g23220D BnaA01g15960D BnaC07g05020D BnaCnng58270D
BnaA09g05260D BnaA03g17110D BnaC08g42320D BnaA03g48160D BnaA07g19660D BnaC02g24440D BnaC01g10160D BnaA09g37130D BnaC04g31270D BnaA04g01900D BnaA03g16410D BnaA09g07100D BnaA01g26750D BnaC08g01660D BnaC07g43050D BnaC03g49630D BNAC05G04450D BnaC05g44610D BnaA04g29300D BnaC05g15150D BNAC09G50690D BnaAnng23710D BnaA06g35020D BnaC07g05700D BnaC09g53550D
BnaA10g10280D BnaC06g14230D BNAC07G12430D BnaC04g35800D BnaA08g17340D BnaC08g17330D BnaA03g58170D BnaA03g30570D BnaA06g29040D BnaC04g27750D BnaCnng65440D BnaAnng18230D BnaCnng56400D BnaA09g02000D BnaC04g02220D BnaA01g24850D BnaA07g22280D BnaA03g35090D BnaA04g17140D BnaA10g27770D BnaA04g26730D BnaA05g28820D BnaA04g10540D BnaC06g20740D BnaC03g31820D
BnaC02g24960D BnaA07g31400D BnaA03g13490D BnaA02g07980D BnaC08g09910D BnaC08g01940D BnaCnng65530D BnaC04g16340D BnaC06g12710D BnaA09g47900D BnaA01g04770D BnaA06g16170D BnaC03g34330D BnaC07g04030D BnaC03g04500D BnaC09g00720D BnaCnng08970D BnaC09g40170D BnaC04g29180D BnaC06g11150D BnaC08g17990D BnaC05g34370D BnaAnng15660D BnaC02g39760D BnaC09g11400D
BnaA09g39640D BnaA06g02870D BnaC07g36450D BnaC02g39330D BnaA06g01360D BnaA09g05750D BnaAnng01420D BnaA07g09020D BnaC09g34530D BnaA07g11840D BnaC06g07550D BnaA07g04010D BnaCnng58860D BnaA09g07540D BnaA09g02270D BnaC03g65270D BnaA03g44650D BnaA08g12110D BnaA10g12300D BnaC05g44210D BnaA03g02350D BnaC04g49790D BnaA10g22560D BnaCnng30770D BnaC09g52050D
BnaC04g01280D BnaC04g27040D BnaC03g15030D BnaA09g01570D BnaCnng20680D BnaA04g12400D BnaC07g46280D BnaA09g29210D BnaUnng00740D BnaA09g05460D BnaC05g45670D BnaC08g21480D BnaA10g03480D BnaC02g25120D BnaA09g05700D BnaC04g00920D BnaA03g07290D BnaC05g13470D BnaC04g21190D BnaA01g26780D BnaA05g21310D BnaA05g24520D BnaCnng46450D BnaC05g33010D BnaA03g23950D
BnaA10g12260D BnaAnng27400D BnaA06g15670D BnaA05g22280D BnaC05g16610D BnaA09g56130D BnaA04g19110D BnaA02g01040D BnaC03g04160D BnaA09g50730D BnaC05g09350D BnaC08g37830D BnaC09g42250D BnaA10g10820D BnaC02g37900D BnaCnng30750D BnaA03g35530D BnaC02g24530D BnaA07g38100D BnaA09g27890D BnaC02g39470D BnaC02g34430D BnaC08g38960D BnaA03g47500D BnaA04g00080D
BnaCnng46770D BnaA05g32950D BnaC09g33690D BnaC09g34310D BnaA01g01780D BnaAnng01360D BnaC02g14320D BnaC06g23360D BnaC04g51960D BnaA05g22290D BnaC05g19670D BnaC08g21900D BnaC07g32060D BnaA07g19620D BnaA03g06750D BNAC04G24950D BnaC07g14330D BnaC04g51970D BnaA07g27710D BNACNNG33190D BnaA05g19310D BnaA10g20370D BnaA03g58190D BnaC02g04970D BnaA02g10280D
BnaC05g47210D BnaA05g28990D BnaA04g17340D BnaA02g23590D BnaA03g02700D BnaC03g10020D BnaC04g20090D BnaA07g21470D BnaC09g00220D BnaA06g29430D BnaA10g25170D BnaC05g44780D BnaA07g17950D BnaA05g35000D BnaA10g21130D BnaC02g38170D BnaA09g28670D BnaC08g49240D BnaA03g60570D BnaC03g47500D BnaC01g36430D BnaC02g18500D BnaA03g27370D BnaC06g19990D BnaC07g35020D
BnaA10g01420D BnaA07g29660D BnaC05g03470D BnaC02g33640D BnaAnng31390D BnaC04g51340D BNACNNG24830D BnaC02g24000D BnaCnng34790D BnaC03g38600D BnaC07g31840D BnaA07g12010D BnaA09g15220D BnaA06g36940D BnaA03g31900D BnaC02g28000D BnaC09g22310D BnaC03g14550D BnaC09g04010D BnaA05g05370D BnaC09g52040D BnaC02g09230D BnaC04g43210D BnaA10g11870D BnaA03g39730D
BnaA03g18640D BnaC02g04290D BnaCnng51480D BNACNNG66810D BnaC09g39150D BnaC04g48410D BnaAnng21410D BnaAnng27360D BnaA09g04850D BnaA03g17990D BnaA07g29110D BnaA07g28210D BnaUnng00680D BnaC04g45050D BnaA09g02960D BnaA10g20010D BnaA04g17630D BnaA10g17420D BnaA05g26700D BnaA08g02410D BnaA05g26950D BNAA05G13480D BnaC01g09020D BnaA09g02280D BnaC04g23230D
BnaCnng03790D BnaC09g09330D BnaC01g16140D BnaA03g00660D BnaA07g10010D BNAC01G18310D BnaA05g36200D BnaC01g07910D BnaA06g21080D BnaA01g24280D BnaA10g22990D BnaA07g04690D BnaA04g24570D BnaC09g01800D BnaCnng45110D BnaCnng65860D BnaCnng09270D BnaC01g31210D BnaA07g22050D BnaCnng49640D BnaA01g18680D BnaC05g49020D BnaA09g54770D BnaC01g38980D BnaA10g24930D
BnaA09g55950D BnaA09g47630D BnaA10g06240D BnaCnng05930D BnaC04g28120D BnaC04g32740D BnaA05g08290D BnaA10g21420D BnaC05g41930D BnaC01g07660D BnaA07g11190D BnaC03g51430D BnaC06g18740D BnaCnng09030D BnaAnng11150D BnaAnng33460D BnaA06g30590D BnaC08g37490D BnaCnng23070D BnaAnng23450D BnaCnng03320D BnaC01g03270D BnaA02g06190D BnaC05g48100D BnaA02g29450D
BnaA06g23090D BnaA06g11020D BnaC09g47830D BnaC07g00400D BnaA05g32470D BNACNNG41560D BnaC03g34680D BnaA10g14070D BnaC09g45340D BnaCnng00380D BnaA08g04140D BnaC04g27910D BnaC09g27710D BnaC08g44810D BnaA01g31510D BnaC03g63800D BnaC09g31340D BnaC07g37530D BnaA07g25560D BnaC04g00890D BnaA09g37270D BnaA08g14920D BnaC04g04200D BnaCnng39920D BnaC03g41880D
BnaA01g31790D BnaA01g09250D BnaC08g25090D BnaA06g39070D BnaC03g57280D BnaAnng06290D BnaA03g41710D BnaA03g52660D BnaC09g45090D BnaC03g57390D BnaC05g41390D BnaA07g28360D BnaC06g20910D BnaA04g10140D BnaCnng01990D BnaC07g03460D BnaA04g15720D BNAC05G45890D BnaA08g13900D BnaA01g34440D BnaC04g33280D BnaA03g11090D BnaA02g37160D BnaCnng47960D BnaA06g26250D
BnaA01g32290D BnaC05g45680D BnaA05g33360D BnaC08g04290D BnaA02g33540D BnaA02g30310D BnaC05g45550D BnaCnng69370D BnaC06g15700D BnaC06g01830D BnaAnng24320D BnaC04g47540D BnaC01g06310D BnaC02g08130D BnaA06g11620D BnaA02g28480D BnaC07g26780D BnaCnng18450D BnaA03g17290D BnaAnng07650D BnaA08g31400D BnaAnng32820D BnaA02g18200D BnaC04g00430D BnaC08g46060D
BnaA07g08800D BnaC08g23750D BNAA06G01310D BnaA02g01830D

Regulon: BnaA08g13940D targets
